Pyridoxine 5'-phosphate biosynthesis in Nonlabens arenilitoris

Class: Cofactor biosynthesis. Proteins placed by automatic annotation (unreviewed entries).

Sub-pathway: pyridoxine 5'-phosphate from D-erythrose 4-phosphate
Step 3 of 5: phosphoserine transaminase (EC 2.6.1.52). Genes: serC (BST92_13705, A0A2S7UFB7)
  4-(phosphooxy)-L-threonine + 2-oxoglutarate = (R)-3-hydroxy-2-oxo-4-phosphooxybutanoate + L-glutamate [RHEA:16573]
  O-phospho-L-serine + 2-oxoglutarate = 3-phosphooxypyruvate + L-glutamate [RHEA:14329]
Step 5 of 5: pyridoxine 5'-phosphate synthase (EC 2.6.99.2). Genes: pdxJ (BST92_04760, A0A2S7U8K2)
  3-amino-2-oxopropyl phosphate + 1-deoxy-D-xylulose 5-phosphate = pyridoxine 5'-phosphate + phosphate + 2 H2O + H(+) [RHEA:15265]
